superpathway of guanosine nucleotides degradation (plants)

Organism: Musa acuminata
Source: BananaCyc enzyme list, placed on PMN pathways by enzyme name (computationally predicted pathway/genome database)

Reaction steps:
[guanosine nucleotides degradation II]
1. GMP + H2O => guanosine + phosphate (EC 3.1.3.5; RXN-7609)
   no enzyme is linked to this step in the database
2. guanosine + H2O => D-ribofuranose + guanine (EC 3.2.2.1; RXN0-366)
   no enzyme is linked to this step in the database
3. H+ + H2O + guanine => xanthine + ammonium (EC 3.5.4.3; GUANINE-DEAMINASE-RXN)
   enzyme: guanine deaminase, encoded by MA03_G25740, MA08_G06030
4. xanthine + NAD+ + H2O <=> urate + NADH + H+ (EC 1.17.1.4; RXN0-901)
   enzyme: xanthine:NAD+ oxidoreductase, encoded by MA06_G26720
[guanosine nucleotides degradation I]
5. H+ + H2O + guanosine => ammonium + xanthosine (EC 3.5.4.15; GUANOSINE-DEAMINASE-RXN)
   no enzyme is linked to this step in the database
   follows step 1
6. xanthosine + H2O => D-ribofuranose + xanthine (EC 3.2.2.1; RXN0-363)
   no enzyme is linked to this step in the database

Genes (3): MA03_G25740, MA08_G06030, MA06_G26720

Identifier: PWY-6595
Pathway class: Guanosine Nucleotide Degradation
Part of: purine nucleotides degradation I (plants)
Sub-pathways: guanosine nucleotides degradation II; guanosine nucleotides degradation I
Linked pathways: urate -> urate conversion to allantoin I
Evidence in the reference record: curator inference

Summary (from the reference record of this pathway):
In most plants, purine nucleotides are completely degraded to CO2 and ammonia via the ureides (S)-(+)-allantoin and allantoate. This degradation proceeds via the intermediates xanthine and urate. The initial step of GMP degradation is the conversion of GMP to guanosine, which can be degraded to xanthine in two ways (via guanine or xanthosine) depending on the order in which a deaminase and a nucleosidase act. Studies in tea leaves and cultured Catharanthus roseus cells showed that guanosine deaminase activity was much higher than that of guanine deaminase. It indicates the degradation pathway of GMP via xanthosine is likely to be the major route in this plant. However, the guanosine deaminase enzymatic activity has not been reported from other sources. Regardless of the exact steps leading to its formation, xanthine is converted to urate by xanthine dehydrogenase [PMID 14726515], and the latter is converted to (S)-(+)-allantoin as described in urate conversion to allantoin I. The plant pathway is very similar to that found in mammals. However, mammals do not have the enzyme guanosine deaminase (EC 3.5.4.15) [PMID 14725335] (see purine nucleotides degradation II (aerobic)).
